One subsystem of Gut microbiome atlas model msp_0969, a genome-scale metabolic model of Olsenella provencensis (metagenomic species pangenome msp_0969): 6 reactions.
The model file names no subsystems; reactions are grouped by the subsystem or pathway that their identifiers have in BiGG, VMH, KEGG or MetaCyc, so a group may be only a fragment of its pathway.

1. Formate:NADP+ oxidoreductase, EC 1.2.1.43
   NADP + Formate -> NADPH + CO2  (cytosol)

2. Hydrogen:(acceptor) oxidoreductase, EC 1.12.98.1
   Coenzyme F420 + H2 -> Reduced coenzyme F420  (cytosol)

3. carbon-monoxide,water:ferredoxin oxidoreductase, EC 1.2.7.4
   H2O + CO + Oxidizedferredoxin <-> CO2 + 3 H+ + Reducedferredoxin  (cytosol)

4. ATP:D-fructose-6-phosphate 1-phosphotransferase, EC 2.7.1.11
   ATP + D-fructose-6-phosphate -> ADP + D-fructose-1,6-bisphosphate  (cytosol)

5. D-Fructose-1,6-bisphosphate 1-phosphohydrolase, EC 3.1.3.11
   H2O + D-fructose-1,6-bisphosphate -> Phosphate + H+ + D-fructose-6-phosphate  (cytosol)

6. D-Fructose-1,6-bisphosphate D-glyceraldehyde-3-phosphate-lyase, EC 4.1.2.13
   D-fructose-1,6-bisphosphate <-> Glycerone-phosphate + Glyceraldehyde3-phosphate  (cytosol)

Subsystem: Methane metabolism